L-proline biosynthesis in Salinimonas iocasae

Class: Amino-acid biosynthesis. Proteins placed by automatic annotation (unreviewed entries).

Sub-pathway: L-glutamate 5-semialdehyde from L-glutamate
Step 1 of 2: glutamate 5-kinase (EC 2.7.2.11). Genes: proB (FBQ74_08965, A0A5B7YDE6), proB (FBQ74_16960, A0A5B7YGV0)
  L-glutamate + ATP = L-glutamyl 5-phosphate + ADP [RHEA:14877]
Step 2 of 2: glutamate-5-semialdehyde dehydrogenase (EC 1.2.1.41). Genes: proA (FBQ74_08960, A0A5B7YEG6)
  L-glutamate 5-semialdehyde + phosphate + NADP(+) = L-glutamyl 5-phosphate + NADPH + H(+) [RHEA:19541]

Sub-pathway: L-proline from L-glutamate 5-semialdehyde
Step 1 of 1: pyrroline-5-carboxylate reductase (EC 1.5.1.2). Genes: proC (FBQ74_04275, A0A5B7YB62)
  L-proline + NADP(+) = (S)-1-pyrroline-5-carboxylate + NADPH + 2 H(+) [RHEA:14109]
  L-proline + NAD(+) = (S)-1-pyrroline-5-carboxylate + NADH + 2 H(+) [RHEA:14105]
